MapMan bin: Chromatin organisation > post-translational histone modification > histone methylation > JmjC-domain histone demethylase activities > histone demethylase (PKDM7)
Species: Zea mays
Database: MapMan bin assignment (MapMan store resource 537)
Identifier: 12.3.1.4.5
Parent bin: Chromatin organisation > post-translational histone modification > histone methylation > JmjC-domain histone demethylase activities

Genes assigned to this bin (7):
LOC100194382, LOC100381880, LOC100383891, LOC103631461, LOC103654141, LOC103654144, LOC109946065
